L-kynurenine degradation in Trinickia terrae

Class: Amino-acid degradation. Proteins placed by automatic annotation (unreviewed entries).

Sub-pathway: L-alanine and anthranilate from L-kynurenine
Step 1 of 1: kynureninase (EC 3.7.1.3). Genes: kynU (FAZ69_24595, A0A4U1HRS2)
  3-hydroxy-L-kynurenine + H2O = 3-hydroxyanthranilate + L-alanine + H(+) [RHEA:25143]
  L-kynurenine + H2O = anthranilate + L-alanine + H(+) [RHEA:16813]
